Organism: Natrinema pellirubrum DSM 15624. Proteins placed by automatic annotation (unreviewed entries).

Sub-pathway: D-glyceraldehyde 3-phosphate and acetaldehyde from 2-deoxy-alpha-D-ribose 1-phosphate
Step 2 of 2: deoxyribose-phosphate aldolase (EC 4.1.2.4). Genes: deoC (C488_16162, L0JPF0)
  2-deoxy-D-ribose 5-phosphate = D-glyceraldehyde 3-phosphate + acetaldehyde [RHEA:12821]

Pathway: 2-deoxy-D-ribose 1-phosphate degradation (carbohydrate degradation) in Natrinema pellirubrum DSM 15624.
